One subsystem of AGORA2 Klebsiella variicola KV321 ZB100000, a genome-scale metabolic model of Klebsiella variicola KV321 ZB100000, version 2.01: 12 reactions and 13 genes.
Reactions are grouped by the subsystem they have in other AGORA2 strains.

1. UDP-N-Acetylglucosamine Diphosphorylase, EC 2.7.7.23
   N-Acetyl-D-glucosamine 1-phosphate + H+ + UTP => Diphosphate + UDP-N-acetyl-alpha-D-glucosamine(2-)  (cytoplasm)
   Genes: A4A81_RS10420 and A4A81_RS10420

2. UDP-N-acetylglucosamine 2-epimerase, EC 5.1.3.14
   UDP-N-acetyl-alpha-D-glucosamine(2-) <=> UDP-N-acetyl-D-mannosamine  (cytoplasm)
   Genes: A4A81_RS25535

3. UDP-N-acetyl-D-mannosamine oxidoreductase, EC 1.1.1.336
   H2O + 2 NAD+ + UDP-N-acetyl-D-mannosamine => 3 H+ + 2 NADH + UDP-N-acetyl-D-mannosaminouronate  (cytoplasm)
   Genes: A4A81_RS25530

4. UDP-N-acetyl-D-glucosamine 2-epimerase (Hydrolysis), EC 3.2.1.183, 5.1.3.14, 5.1.3.7
   H2O + UDP-N-acetyl-alpha-D-glucosamine(2-) <=> N-acetyl-D-mannosamine + H+ + UDP  (cytoplasm)
   Genes: A4A81_RS25535

5. N-Acetyl-D-Mannosamine Kinase, EC 2.7.1.60
   N-acetyl-D-mannosamine + ATP => N-acetyl-D-mannosamine 6-phosphate(2-) + ADP + H+  (cytoplasm)
   Genes: A4A81_RS15310

6. N-acetylmannosamine 6-phosphate epimerase, EC 5.1.3.9
   N-acetyl-D-mannosamine 6-phosphate(2-) <=> N-acetyl-D-glucosamine 6-phosphate(2-)  (cytoplasm)
   Genes: A4A81_RS07180

7. N-Acetylglucosamine-6-Phosphate Deacetylase, EC 3.5.1.25
   N-acetyl-D-glucosamine 6-phosphate(2-) + H2O => Acetate + D-Glucosamine 6-phosphate  (cytoplasm)
   Genes: A4A81_RS19975

8. Glucosamine-6-Phosphate Deaminase, EC 3.5.99.6
   D-Glucosamine 6-phosphate + H2O => D-Fructose 6-phosphate + Ammonium  (cytoplasm)
   Genes: A4A81_RS19970

9. Glutamine-Fructose-6-Phosphate Transaminase, EC 2.6.1.16
   D-Fructose 6-phosphate + L-glutamine => D-Glucosamine 6-phosphate + L-glutamate  (cytoplasm)
   Genes: A4A81_RS22730 or A4A81_RS22725 or A4A81_RS10425

10. UDP-N-Acetylglucosamine 4-Epimerase, EC 5.1.3.7
   UDP-N-acetyl-alpha-D-glucosamine(2-) <=> UDP-N-acetyl-D-galactosamine(2-)  (cytoplasm)
   Genes: A4A81_RS19620 or A4A81_RS19620

11. UDP-N-acetylglucosamine acyltransferase, EC 2.3.1.129
   (R)-3-Hydroxytetradecanoyl-[acyl-carrier protein] + UDP-N-acetyl-alpha-D-glucosamine(2-) <=> acyl carrier protein + UDP-3-O-(3-hydroxytetradecanoyl)-N-acetylglucosamine  (cytoplasm)
   Genes: A4A81_RS23245

12. UDP-N-acetylglucosamine 1-carboxyvinyltransferase (EC 2.5.1.7)
   Phosphoenolpyruvate + UDP-N-acetyl-alpha-D-glucosamine(2-) <=> phosphate + UDP-N-acetyl-3-O-(1-carboxyvinyl)-D-glucosamine  (cytoplasm)
   Genes: A4A81_RS07045

Genes: A4A81_RS19975, A4A81_RS07180, A4A81_RS15310, A4A81_RS19970, A4A81_RS22730, A4A81_RS22725, A4A81_RS10425, A4A81_RS25530, A4A81_RS25535, A4A81_RS19620, A4A81_RS23245, A4A81_RS07045, A4A81_RS10420

Subsystem: Aminosugar metabolism